EMBL GEMs Erwinia tracheiphila PSU 1: Threonine and Lysine Metabolism
Organism: Erwinia tracheiphila PSU 1
13 reactions and 17 genes.
The model file names no subsystems; reactions are grouped by the subsystem or pathway that their identifiers have in BiGG, VMH, KEGG or MetaCyc, so a group may be only a fragment of its pathway.

- L-Aspartate + ATP ⇌ 4-Phospho-L-aspartate + ADP in the cytosol. Aspartate kinase (EC 2.7.2.4), encoded by WP_016190897.1 or WP_016191257.1 or WP_016191392.1.
- L-Aspartate 4-semialdehyde + Nicotinamide adenine dinucleotide phosphate + Phosphate ⇌ 4-Phospho-L-aspartate + H+ + Nicotinamide adenine dinucleotide phosphate - reduced in the cytosol. Aspartate-semialdehyde dehydrogenase (EC 1.2.1.11), encoded by WP_016190036.1 or WP_016193253.1.
- L-Allo-threonine + Nicotinamide adenine dinucleotide phosphate ⇌ L-2-Amino-3-oxobutanoate + H+ + Nicotinamide adenine dinucleotide phosphate - reduced in the cytosol. L-allo-threonine dehydrogenase (EC 1.1.1.381), encoded by WP_016169753.1 or WP_016189747.1.
- L-Homoserine + Nicotinamide adenine dinucleotide phosphate ⇌ L-Aspartate 4-semialdehyde + H+ + Nicotinamide adenine dinucleotide phosphate - reduced in the cytosol. Homoserine dehydrogenase (NADPH) (EC 1.1.1.3), encoded by WP_016190897.1 or WP_016191257.1.
- L-Aspartate 4-semialdehyde + Pyruvate → 2,3-Dihydrodipicolinate + H+ + 2 H2O in the cytosol. Dihydrodipicolinate synthase, encoded by WP_016189935.1.
- 2,3-Dihydrodipicolinate + H+ + Nicotinamide adenine dinucleotide phosphate - reduced → Nicotinamide adenine dinucleotide phosphate + 2,3,4,5-Tetrahydrodipicolinate in the cytosol. Dihydrodipicolinate reductase (NADPH) (EC 1.3.1.26), encoded by WP_016190929.1.
- H2O + Succinyl-CoA + 2,3,4,5-Tetrahydrodipicolinate → Coenzyme A + N-Succinyl-2-L-amino-6-oxoheptanedioate in the cytosol. Tetrahydrodipicolinate succinylase (EC 2.3.1.117), encoded by WP_016190344.1.
- 2-Oxoglutarate + N-Succinyl-LL-2,6-diaminoheptanedioate ⇌ L-Glutamate + N-Succinyl-2-L-amino-6-oxoheptanedioate in the cytosol. Succinyldiaminopimelate transaminase (EC 2.6.1.17), encoded by WP_016190215.1 or WP_020322816.1.
- ATP + L-Homoserine → ADP + H+ + O-Phospho-L-homoserine in the cytosol. Homoserine kinase (EC 2.7.1.39), encoded by WP_016190898.1.
- H2O + O-Phospho-L-homoserine → Phosphate + L-Threonine in the cytosol. Threonine synthase (EC 4.2.3.1), encoded by WP_016190899.1.
- H2O + N-Succinyl-LL-2,6-diaminoheptanedioate → LL-2,6-Diaminoheptanedioate + Succinate in the cytosol. Succinyl-diaminopimelate desuccinylase (EC 3.5.1.18), encoded by WP_016189929.1.
- LL-2,6-Diaminoheptanedioate ⇌ Meso-2,6-Diaminoheptanedioate in the cytosol. Diaminopimelate epimerase (EC 5.1.1.7), encoded by WP_016192329.1.
- Meso-2,6-Diaminoheptanedioate + H+ → CO2 + L-Lysine in the cytosol. Diaminopimelate decarboxylase (EC 4.1.1.20), encoded by WP_016190233.1.

Genes: WP_016190036.1, WP_016193253.1, WP_016190897.1, WP_016191257.1, WP_016191392.1, WP_016169753.1, WP_016189747.1, WP_016190233.1, WP_016192329.1, WP_016190929.1, WP_016189935.1, WP_016190898.1, WP_016189929.1, WP_016190215.1, WP_020322816.1, WP_016190344.1, WP_016190899.1